Fatty acid beta-oxidation in Erpornis zantholeuca

Class: Lipid metabolism. Proteins placed by automatic annotation (unreviewed entries).

Member: carnitine O-palmitoyltransferase (EC 2.3.1.21); carnitine O-octanoyltransferase (EC 2.3.1.137). Genes: Cpt2 (ERPZAN_R00373, A0A7L2XRZ1)
  (R)-carnitine + hexadecanoyl-CoA = O-hexadecanoyl-(R)-carnitine + CoA [RHEA:12661]
  octanoyl-CoA + (R)-carnitine = O-octanoyl-(R)-carnitine + CoA [RHEA:17177]
  4,8-dimethylnonanoyl-CoA + (R)-carnitine = O-4,8-dimethylnonanoyl-(R)-carnitine + CoA [RHEA:44860]
  eicosanoyl-CoA + (R)-carnitine = O-eicosanoyl-(R)-carnitine + CoA [RHEA:44844]
  (9Z)-tetradecenoyl-CoA + (R)-carnitine = O-(9Z)-tetradecenoyl-(R)-carnitine + CoA [RHEA:44848]
  (R)-carnitine + (9Z)-octadecenoyl-CoA = O-(9Z)-octadecenoyl-(R)-carnitine + CoA [RHEA:44856]
  decanoyl-CoA + (R)-carnitine = O-decanoyl-(R)-carnitine + CoA [RHEA:44828]
  (R)-carnitine + octadecanoyl-CoA = O-octadecanoyl-(R)-carnitine + CoA [RHEA:44840]
  (5Z)-tetradecenoyl-CoA + (R)-carnitine = O-(5Z)-tetradecenoyl-(R)-carnitine + CoA [RHEA:44852]
  dodecanoyl-CoA + (R)-carnitine = O-dodecanoyl-R-carnitine + CoA [RHEA:40279]
  tetradecanoyl-CoA + (R)-carnitine = O-tetradecanoyl-(R)-carnitine + CoA [RHEA:44832]
Member: enoyl-CoA hydratase (EC 4.2.1.17); long-chain-3-hydroxyacyl-CoA dehydrogenase (EC 1.1.1.211). Genes: Hadha (ERPZAN_R02845, A0A7L2XT01)
  a (3S)-3-hydroxyacyl-CoA = a (2E)-enoyl-CoA + H2O [RHEA:16105]
  a 4-saturated-(3S)-3-hydroxyacyl-CoA = a (3E)-enoyl-CoA + H2O [RHEA:20724]
  (3S)-hydroxyhexadecanoyl-CoA + NAD(+) = 3-oxohexadecanoyl-CoA + NADH + H(+) [RHEA:31159]
  (3S)-hydroxydecanoyl-CoA + NAD(+) = 3-oxodecanoyl-CoA + NADH + H(+) [RHEA:31187]
  (3S)-hydroxyoctanoyl-CoA + NAD(+) = 3-oxooctanoyl-CoA + NADH + H(+) [RHEA:31195]
  (3S)-hydroxyhexadecanoyl-CoA = (2E)-hexadecenoyl-CoA + H2O [RHEA:31163]
  (3S)-3-hydroxydodecanoyl-CoA = (2E)-dodecenoyl-CoA + H2O [RHEA:31075]
  (3S)-hydroxyoctanoyl-CoA = (2E)-octenoyl-CoA + H2O [RHEA:31199]
  (3S)-3-hydroxydodecanoyl-CoA + NAD(+) = 3-oxododecanoyl-CoA + NADH + H(+) [RHEA:31179]
  (3S)-hydroxytetradecanoyl-CoA + NAD(+) = 3-oxotetradecanoyl-CoA + NADH + H(+) [RHEA:31167]
  1'-[1,2-di-(9Z,12Z-octadecadienoyl)-sn-glycero-3-phospho]-3'-[1-(9Z,12Z-octadecadienoyl)-sn-glycero-3-phospho]-glycerol + (9Z)-octadecenoyl-CoA = 1'-[1,2-di-(9Z,12Z-octadecadienoyl)-sn-glycero-3-phospho]-3'-[1-(9Z,12Z-octadecadienoyl)-2-(9Z-octadecenoyl)-sn-glycero-3-phospho]-glycerol + CoA [RHEA:43676]
  1'-[1,2-di-(9Z,12Z-octadecadienoyl)-sn-glycero-3-phospho]-3'-[1-(9Z,12Z-octadecadienoyl)-sn-glycero-3-phospho]-glycerol + hexadecanoyl-CoA = 1'-[1,2-di-(9Z,12Z-octadecadienoyl)-sn-glycero-3-phospho]-3'-[1-(9Z,12Z-octadecadienoyl)-2-hexadecanoyl-sn-glycero-3-phospho]-glycerol + CoA [RHEA:43680]
  1'-[1,2-di-(9Z,12Z-octadecadienoyl)-sn-glycero-3-phospho]-3'-[1-(9Z,12Z-octadecadienoyl)-sn-glycero-3-phospho]-glycerol + (9Z,12Z)-octadecadienoyl-CoA = 1',3'-bis-[1,2-di-(9Z,12Z-octadecadienoyl)-sn-glycero-3-phospho]-glycerol + CoA [RHEA:43672]
  a long-chain (3S)-3-hydroxy fatty acyl-CoA + NAD(+) = a long-chain 3-oxo-fatty acyl-CoA + NADH + H(+) [RHEA:52656]
Member: carnitine O-octanoyltransferase (EC 2.3.1.137). Genes: Crot (ERPZAN_R13638, A0A7L2XMM6)
  octanoyl-CoA + (R)-carnitine = O-octanoyl-(R)-carnitine + CoA [RHEA:17177]
  4,8-dimethylnonanoyl-CoA + (R)-carnitine = O-4,8-dimethylnonanoyl-(R)-carnitine + CoA [RHEA:44860]
